Spermidine biosynthesis in Caldicellulosiruptor owensensis OL

Class: Amine and polyamine biosynthesis. Proteins placed by automatic annotation (unreviewed entries).

Sub-pathway: spermidine from putrescine
Step 1 of 1: spermidine synthase (EC 2.5.1.16). Genes: speE (Calow_1105, E4Q1D4)
  S-adenosyl 3-(methylsulfanyl)propylamine + putrescine = S-methyl-5'-thioadenosine + spermidine + H(+) [RHEA:12721]
